A KEGG organism pathway
Organism: Apis dorsata (giant honeybee) (Eukaryotes > Animals > Insects > Hymenoptera)
Derived from the reference map by orthology, which does not show that the pathway is active here.
Only part of this genome's gene assignments is listed here.

Genes
Fas2 (102673913): neural cell adhesion molecule [K06491]

This pathway is Virion - Ebolavirus, Lyssavirus and Morbillivirus - Apis dorsata (giant honeybee).
KEGG pathway adr03265
Class: Genetic Information Processing > Information processing in viruses
